L-tryptophan biosynthesis in Acinetobacter dispersus

Class: Amino-acid biosynthesis. Proteins placed by automatic annotation (unreviewed entries).

Sub-pathway: L-tryptophan from chorismate
Step 1 of 5: anthranilate synthase (EC 4.1.3.27). Genes: trpE (F904_03357, N9L4Q7)
  chorismate + L-glutamine = anthranilate + pyruvate + L-glutamate + H(+) [RHEA:21732]
Step 2 of 5: anthranilate phosphoribosyltransferase (EC 2.4.2.18). Genes: trpD (F904_00285, N9MVX2)
  N-(5-phospho-beta-D-ribosyl)anthranilate + diphosphate = 5-phospho-alpha-D-ribose 1-diphosphate + anthranilate [RHEA:11768]
Step 3 of 5: phosphoribosylanthranilate isomerase (EC 5.3.1.24). Genes: trpF (F904_03800, N9MH02)
  N-(5-phospho-beta-D-ribosyl)anthranilate = 1-(2-carboxyphenylamino)-1-deoxy-D-ribulose 5-phosphate [RHEA:21540]
Step 4 of 5: indole-3-glycerol-phosphate synthase (EC 4.1.1.48). Genes: trpC (F904_00286, N9N3L7)
  1-(2-carboxyphenylamino)-1-deoxy-D-ribulose 5-phosphate + H(+) = (1S,2R)-1-C-(indol-3-yl)glycerol 3-phosphate + CO2 + H2O [RHEA:23476]
Step 5 of 5: tryptophan synthase (EC 4.2.1.20). Genes: trpA (F904_03791, N9L180), trpB (F904_03799, N9MA95), trpB (F904_02108, N9MG26)
  (1S,2R)-1-C-(indol-3-yl)glycerol 3-phosphate + L-serine = D-glyceraldehyde 3-phosphate + L-tryptophan + H2O [RHEA:10532]
